Type II secretion/Type IV pili in Spiribacter salinus M19-40

Genome GCF_000319575.2 (Gammaproteobacteria); 12 of 27 orthologous groups present.

- FimT, Type IV pilus assembly protein FimT or FimU (COG4970): SPISAL_RS06790 (WP_187287963.1, 176 aa)
- GspE, Type II secretion system/type IV pilus assembly ATPase GspE/PulE/PilB (COG2804): SPISAL_RS06855 (WP_016353751.1, 557 aa)
- GspF, Type II secretion system/type IV pilus membrane platform protein GspF/PulF/PilC (COG1459): SPISAL_RS06860 (WP_051111899.1, 402 aa)
- GspL, Type II secretion system/type IV pilus alignment protein GspL/PulL/PilM (COG4972): SPISAL_RS08880 (WP_016352685.1, 319 aa)
- GspM, Type II secretion system/type IV pilus alignment protein GspM/PulM/PilN (COG3166): SPISAL_RS01390 (WP_016352684.1, 181 aa)
- GspO, Type II secretion system/type IV prepilin peptidase GspO/PulO/PilD (COG1989): SPISAL_RS03515 (WP_016353093.1, 270 aa)
- ComE, Type II secretion system/DNA uptake membrane channel ComE/HofQ (COG4796): SPISAL_RS01380 (WP_016352682.1, 374 aa)
- PilO, Type II secretion system/type IV pilus alignment protein PilO (COG3167): SPISAL_RS01385 (WP_041389124.1, 320 aa)
- PilE, Type IV pilus minor pilin/pseudopilin PilE (COG4968): SPISAL_RS08705 (WP_016353738.1, 156 aa), SPISAL_RS09015 (WP_016352787.1, 153 aa)
- PilF, Type IV pilus assembly pilotin PilF, contains TPR repeats (COG3063): SPISAL_RS03030 (WP_016352998.1, 247 aa)
- PilW, Type IV pilus minor pilin/pseudopilin PilW (COG4966): SPISAL_RS06300 (WP_016353642.1, 279 aa)
- PilX, Type IV pilus assembly protein PilX (COG4726): SPISAL_RS06295 (WP_144060400.1, 151 aa)
Not found in this genome: EpsS (COG6003), GspC (COG3031), GspD (COG1450), GspN (COG6001), GspO (COG2165), GspS (COG6002), PulJ (COG4795), FimV (COG3170), PilA (COG4969), PilJ (COG6004), PilT (COG2805), PilV (COG4967), PilY1 (COG3419), PilX2 (COG6006), PilY2 (COG6005)
